One subsystem of EMBL GEMs Bacillus eiseniae FJAT 2352, a genome-scale metabolic model of Bacillus eiseniae FJAT 2352: 6 reactions and 4 genes.
The model file names no subsystems; reactions are grouped by the subsystem or pathway that their identifiers have in BiGG, VMH, KEGG or MetaCyc, so a group may be only a fragment of its pathway.

1. L-alanine dehydrogenase, EC 1.4.1.1
   L-Alanine + H2O + NAD+ -> H+ + NADH + Ammonium + Pyruvate  (cytosol)
   Genes: WP_066190650.1

2. Glutamate synthase (Ferredoxin)
   2-Oxoglutarate + L-Glutamine + 2 H+ + Ferredoxin (reduced form 4:2) -> 2 L-Glutamate + Ferredoxin (oxidized form 4:2)  (cytosol)
   Genes: WP_066201451.1

3. Ornithine transacetylase, EC 2.3.1.35
   N2-Acetyl-L-ornithine + L-Glutamate <-> N-Acetyl-L-glutamate + Ornithine  (cytosol)
   Genes: WP_066195487.1

4. Phenylacetate-CoA ligase (hydroxyphenylacetate), EC 6.2.1.-
   ATP + CoA + 4-Hydroxyphenylacetate -> AMP + Diphosphate + 4 Hydroxyphenylacetyl CoA C29H42N7O18P3S  (cytosol)
   Genes: WP_066190365.1

5. Phenylacetate-CoA ligase (indoleacetate)
   ATP + CoA + Indole 3 acetate -> AMP + Diphosphate + S-2-(indol-3-yl)acetyl-CoA  (cytosol)
   Genes: WP_066190365.1

6. Pyridoxal-5-phosphate synthase
   Glyceraldehyde 3-phosphate + L-Glutamine + Alpha-D-Ribose 5-phosphate -> L-Glutamate + H+ + 3 H2O + Phosphate + Pyridoxal 5'-phosphate  (cytosol)

Genes: WP_066190650.1, WP_066201451.1, WP_066195487.1, WP_066190365.1

Subsystem: Amino Acid Metabolism